A KEGG organism pathway
Organism: Styela clava (leathery sea squirt) (Eukaryotes > Animals > other Chordates > Tunicates)
The steps and any description are KEGG's general ones. This genome's genes are matched to them by orthology.

Interactions and regulation (reference wiring, genes placed by orthology)
Key: -> activation, -| inhibition, => induced expression, =| repressed expression, --- binding, -+- dissociation, ..> indirect effect, -/- lost interaction, ... state change.
120334570 [CUBN]/120334571 [CUBN]/120343058 [CUBN] --- 120326707 [AMN]
Cyanocobalamin/Methylcobalamin/Cobamide coenzyme --- 120334570 [CUBN]/120334571 [CUBN]/120343058 [CUBN]
Cyanocobalamin/Methylcobalamin/Cobamide coenzyme --- 120342038 [MMACHC]
120348560 [TCN2] --- Cyanocobalamin/Methylcobalamin/Cobamide coenzyme

Genes
120334570: cubilin-like [K14616]
120334571: CUB and sushi domain-containing protein 3-like [K14616]
120343058: cubilin-like [K14616]
120326707: protein amnionless-like [K18259]
120325953: lysosomal cobalamin transporter ABCD4-like [K05678; EC 7.6.2.8]
120342038: cyanocobalamin reductase / alkylcobalamin dealkylase-like [K14618; EC 1.16.1.6, 2.5.1.151]
120348560: transcobalamin-2-like [K14619]
120337766: thiamine transporter 2-like [K14610]
120346210: thiamine transporter 2-like isoform X1 [K14610]
120347183: solute carrier family 52, riboflavin transporter, member 3-B-like [K14620]
120329468: sodium-dependent multivitamin transporter-like [K14386]
120326128: solute carrier family 23 member 1-like [K14611]
120327139: solute carrier family 23 member 1-like [K14611]
120331647: solute carrier family 23 member 2-like [K14611]
120334302: solute carrier family 23 member 2-like [K14611]
120335428: solute carrier family 23 member 1-like [K14611]
120335971: solute carrier family 23 member 1-like isoform X1 [K14611]
120336582: solute carrier family 23 member 1-like [K14611]
120336702: solute carrier family 23 member 1-like [K14611]
120340929: solute carrier family 23 member 1-like [K14611]
120345003: solute carrier family 23 member 1-like [K14611]
120345061: solute carrier family 23 member 1-like [K14611]
120345297: solute carrier family 23 member 1-like [K14611]
120345884: solute carrier family 23 member 2-like [K14611]
120326495: proton-coupled folate transporter-like isoform X1 [K14613]
120326746: proton-coupled folate transporter-like isoform X1 [K14613]
120326957: proton-coupled folate transporter-like [K14613]
120326958: proton-coupled folate transporter-like isoform X1 [K14613]
120327564: proton-coupled folate transporter-like isoform X1 [K14613]
120335117: proton-coupled folate transporter-like [K14613]
120344345: proton-coupled folate transporter-like isoform X1 [K14613]
120344352: proton-coupled folate transporter-like isoform X1 [K14613]
120346386: proton-coupled folate transporter-like [K14613]
120337837: pancreatic lipase-related protein 2-like [K14073; EC 3.1.1.3]
120348557: phospholipase B1, membrane-associated-like [K14621; EC 3.1.1.4, 3.1.1.5]

This pathway is Vitamin digestion and absorption - Styela clava (leathery sea squirt).
KEGG pathway sclv04977
Class: Organismal Systems > Digestive system
